AMP biosynthesis via de novo pathway in Lophiostoma macrostomum CBS 122681

Class: Purine metabolism. Proteins placed by automatic annotation (unreviewed entries).

Sub-pathway: AMP from IMP
Step 1 of 2: adenylosuccinate synthase (EC 6.3.4.4). Genes: K491DRAFT_690430 (A0A6A6TGI7)
  IMP + L-aspartate + GTP = N(6)-(1,2-dicarboxyethyl)-AMP + GDP + phosphate + 2 H(+) [RHEA:15753]
